# Inositol phosphate metabolism - Actinomyces graevenitzii
KEGG pathway agh00562
Organism: Actinomyces graevenitzii (Prokaryotes > Bacteria > Actinomycetota > Actinomyces)
Derived from the reference map by orthology, which does not show that the pathway is active here.
Class: Metabolism > Carbohydrate metabolism

## Reactions
- myo-Inositol <=> 2,4,6/3,5-Pentahydroxycyclohexanone. myo-Inositol + NAD+ <=> 2,4,6/3,5-Pentahydroxycyclohexanone + NADH + H+ (R01183, EC 1.1.1.18). Catalysed by myo-inositol 2-dehydrogenase / D-chiro-inositol 1-dehydrogenase: iolG (M3I41_07310).
- 2,4,6/3,5-Pentahydroxycyclohexanone <=> 3D-3,5/4-Trihydroxycyclohexane-1,2-dione. 2,4,6/3,5-Pentahydroxycyclohexanone <=> 3D-3,5/4-Trihydroxycyclohexane-1,2-dione + H2O (R02782, EC 4.2.1.44). Catalysed by inosose dehydratase: iolE (M3I41_07340).
- 3D-3,5/4-Trihydroxycyclohexane-1,2-dione => 5-Deoxy-D-glucuronate. 3D-3,5/4-Trihydroxycyclohexane-1,2-dione + H2O <=> 5-Deoxy-D-glucuronate (R08603, EC 3.7.1.22). Catalysed by 3D-(3,5/4)-trihydroxycyclohexane-1,2-dione acylhydrolase (decyclizing): iolD (M3I41_07280).
- 5-Deoxy-D-glucuronate <=> 2-Deoxy-5-keto-D-gluconic acid (R08503, EC 5.3.1.30). Catalysed by 5-deoxy-glucuronate isomerase: iolB (M3I41_07285).
- 2-Deoxy-5-keto-D-gluconic acid => 2-Deoxy-5-keto-D-gluconic acid 6-phosphate. 2-Deoxy-5-keto-D-gluconic acid + ATP <=> 2-Deoxy-5-keto-D-gluconic acid 6-phosphate + ADP (R05661, EC 2.7.1.92). Catalysed by 5-dehydro-2-deoxygluconokinase: iolC (M3I41_07295).
- 3-Oxopropanoate => Acetyl-CoA. 3-Oxopropanoate + CoA + NAD+ <=> Acetyl-CoA + CO2 + NADH + H+ (R00705, EC 1.2.1.18, 1.2.1.27). Catalysed by malonate-semialdehyde dehydrogenase (acetylating) / methylmalonate-semialdehyde dehydrogenase: M3I41_07275.
- 3-Oxopropanoate => Acetyl-CoA. 3-Oxopropanoate + CoA + NADP+ <=> Acetyl-CoA + CO2 + NADPH + H+ (R00706, EC 1.2.1.18). Catalysed by malonate-semialdehyde dehydrogenase (acetylating) / methylmalonate-semialdehyde dehydrogenase: M3I41_07275.
- Glycerone phosphate => D-Glyceraldehyde 3-phosphate. D-Glyceraldehyde 3-phosphate <=> Glycerone phosphate (R01015, EC 5.3.1.1). Catalysed by triosephosphate isomerase (TIM): tpiA (M3I41_04700).
- 1D-chiro-Inositol <=> 1-Keto-D-chiro-inositol. 1D-chiro-Inositol + NAD+ <=> 1-Keto-D-chiro-inositol + NADH + H+ (R09951, EC 1.1.1.369). Catalysed by myo-inositol 2-dehydrogenase / D-chiro-inositol 1-dehydrogenase: iolG.
